Csa18g010390 targets
Camelina sativa, PlantRegMap

Method: promoter motif matches that lie in conserved elements or pass the FunTFBS conservation filter

Targets with a functional binding site (FunTFBS) (339):
Csa07g004490 Csa18g013960 Csa18g030740 Csa16g057180 Csa08g002960 Csa14g011630 Csa07g003490 Csa14g063990 Csa14g017970 Csa20g082170 Csa11g085630 Csa11g008910 Csa15g082820 Csa05g030530 Csa12g017430 Csa11g001420 Csa04g043990 Csa16g056880 Csa01g021990 Csa06g031060 Csa11g103320 Csa03g005950 Csa12g081550 Csa09g092730 Csa19g048490
Csa11g099490 Csa08g058320 Csa09g085470 Csa04g034080 Csa17g034140 Csa11g064010 Csa12g048430 Csa17g039230 Csa04g009400 Csa16g048190 Csa15g064470 Csa17g021500 Csa20g049080 Csa14g025690 Csa20g025800 Csa06g053590 Csa02g074470 Csa15g015320 Csa03g038350 Csa17g025460 Csa04g053080 Csa19g014120 Csa20g008420 Csa14g039430 Csa16g036300
Csa03g031680 Csa11g104630 Csa13g013970 Csa14g025650 Csa20g020980 Csa10g003490 Csa14g008230 Csa15g011080 Csa19g007500 Csa11g020740 Csa01g016300 Csa01g011370 Csa09g070000 Csa11g011550 Csa06g002920 Csa17g067000 Csa19g011470 Csa14g064390 Csa08g028290 Csa03g008440 Csa14g006160 Csa06g043060 Csa17g009580 Csa01g008760 Csa11g013700
Csa15g035960 Csa16g023270 Csa10g002790 Csa16g022880 Csa11g064880 Csa15g009450 Csa20g055770 Csa16g042880 Csa03g023800 Csa17g026240 Csa09g078940 Csa07g048050 Csa19g020610 Csa03g023600 Csa11g101410 Csa17g019050 Csa19g036330 Csa18g032810 Csa02g002170 Csa11g004410 Csa13g022740 Csa03g060850 Csa20g025790 Csa20g031780 Csa15g082730
Csa13g008190 Csa16g032860 Csa16g042870 Csa18g024480 Csa12g017420 Csa06g033840 Csa20g005700 Csa16g040410 Csa11g092230 Csa16g056860 Csa12g022400 Csa08g058750 Csa09g003150 Csa17g010240 Csa13g017440 Csa10g005020 Csa15g010980 Csa18g034490 Csa15g010970 Csa06g041490 Csa20g055760 Csa06g002230 Csa14g060220 Csa11g030350 Csa03g022920
Csa02g074000 Csa10g009730 Csa09g007170 Csa01g030420 Csa08g060060 Csa13g013730 Csa04g028760 Csa20g038540 Csa19g011330 Csa10g012740 Csa07g039110 Csa15g011060 Csa20g010360 Csa13g009930 Csa16g003350 Csa13g022840 Csa20g004020 Csa01g012980 Csa05g038150 Csa14g025230 Csa19g020420 Csa17g013190 Csa05g093300 Csa11g070230 Csa14g008030
Csa11g027820 Csa02g058870 Csa17g033960 Csa11g051700 Csa19g016620 Csa02g051140 Csa04g034090 Csa10g022990 Csa12g024970 Csa19g033670 Csa14g022000 Csa01g017700 Csa18g036090 Csa03g021480 Csa02g043350 Csa12g009420 Csa17g023410 Csa03g036910 Csa10g039900 Csa17g020370 Csa03g010230 Csa04g041870 Csa18g012530 Csa09g062320 Csa06g013050
Csa16g025470 Csa13g022910 Csa07g054950 Csa17g008170 Csa09g062560 Csa12g069750 Csa04g055550 Csa14g036010 Csa01g009740 Csa06g030220 Csa14g031790 Csa18g002120 Csa18g039270 Csa13g018000 Csa18g024990 Csa10g030040 Csa06g025180 Csa03g024250 Csa14g049730 Csa03g006240 Csa08g017840 Csa01g019680 Csa03g028620 Csa10g001280 Csa09g071950
Csa18g002130 Csa04g062330 Csa15g001740 Csa03g018610 Csa17g008180 Csa14g030510 Csa08g015590 Csa06g026370 Csa04g036820 Csa09g086560 Csa09g095560 Csa09g072650 Csa10g027010 Csa10g046660 Csa19g048870 Csa04g035610 Csa15g009290 Csa03g028780 Csa17g021140 Csa07g038260 Csa07g007430 Csa07g038080 Csa20g082180 Csa05g041400 Csa09g051650
Csa04g046840 Csa13g017260 Csa07g047810 Csa03g021700 Csa20g071260 Csa03g017480 Csa11g001410 Csa14g035770 Csa04g003050 Csa12g053650 Csa17g013580 Csa07g062190 Csa05g014170 Csa16g041730 Csa03g019710 Csa10g001270 Csa15g050060 Csa09g072660 Csa06g015230 Csa13g006420 Csa16g029030 Csa09g070570 Csa15g016260 Csa02g041710 Csa03g008430
Csa19g031920 Csa06g050810 Csa02g075130 Csa03g061060 Csa19g048860 Csa08g062790 Csa15g015720 Csa09g067690 Csa20g057100 Csa11g011510 Csa16g003340 Csa11g088990 Csa01g025600 Csa15g009300 Csa04g046490 Csa19g021660 Csa17g025770 Csa01g044180 Csa12g042970 Csa10g012760 Csa02g070870 Csa19g048600 Csa04g008430 Csa18g009570 Csa15g039320
Csa01g044060 Csa08g013700 Csa17g029770 Csa20g004030 Csa14g022220 Csa15g012620 Csa20g049070 Csa20g016010 Csa11g008700 Csa19g016040 Csa11g040030 Csa16g043080 Csa15g020040 Csa16g041740 Csa14g031710 Csa14g008050 Csa18g039910 Csa14g007550 Csa12g042690 Csa10g020020 Csa14g005840 Csa06g033250 Csa08g013760 Csa07g038760 Csa14g011460
Csa05g011530 Csa11g102700 Csa07g003500 Csa10g024660 Csa14g025050 Csa03g005940 Csa09g014110 Csa04g044510 Csa02g065220 Csa17g025580 Csa11g013690 Csa07g010060 Csa08g013750 Csa09g072530 Csa08g028280 Csa06g002940 Csa17g069150 Csa09g053660 Csa01g013480 Csa12g008480 Csa14g004600 Csa19g013230 Csa10g030950 Csa15g010340 Csa14g017360
Csa18g016240 Csa08g056480 Csa13g022900 Csa11g084210 Csa09g099500 Csa11g013710 Csa20g005620 Csa07g046760 Csa09g095970 Csa10g040370 Csa16g043070 Csa09g052880 Csa19g052230 Csa13g013460
